Organism: Aporhodopirellula rubra. Proteins placed by automatic annotation (unreviewed entries).

Sub-pathway: protoheme from protoporphyrin-IX
Step 1 of 1: protoporphyrin ferrochelatase (EC 4.98.1.1); coproporphyrin ferrochelatase (EC 4.99.1.9). Genes: hemH (FHS27_005787, A0A7W5E631)
  heme b + 2 H(+) = protoporphyrin IX + Fe(2+) [RHEA:22584]
  Fe-coproporphyrin III + 2 H(+) = coproporphyrin III + Fe(2+) [RHEA:49572]

Not placed at a step:
Member: coproporphyrinogen III oxidase (coproporphyrin-forming) (EC 1.3.3.15). Genes: FHS27_005556 (A0A7W5E3U9), FHS27_006158 (A0A7W5E4Z3)
  coproporphyrinogen III + 3 O2 = coproporphyrin III + 3 H2O2 [RHEA:43436]

Pathway: protoheme biosynthesis (porphyrin-containing compound metabolism) in Aporhodopirellula rubra.
